A KEGG organism pathway
Organism: Actinomyces slackii (Prokaryotes > Bacteria > Actinomycetota > Actinomyces)
Projected from a reference pathway through KEGG orthologs, so not all of it need apply to this organism.

Reaction sequence 1 (genes listed for only part of it)
(1) Pyruvate => (R)-2-Methylmalate. Reaction R07399. No gene is listed for this step.
(2) (R)-2-Methylmalate <=> 2-Methylmaleate. (R)-2-Methylmalate <=> 2-Methylmaleate + H2O (R03896, EC 4.2.1.35). Catalysed by 3-isopropylmalate/(R)-2-methylmalate dehydratase large subunit: leuC (NCTC11923_01545); 3-isopropylmalate/(R)-2-methylmalate dehydratase small subunit: leuD (NCTC11923_01546).
(3) 2-Methylmaleate <=> D-erythro-3-Methylmalate. 2-Methylmaleate + H2O <=> D-erythro-3-Methylmalate (R03898, EC 4.2.1.35). Catalysed by 3-isopropylmalate/(R)-2-methylmalate dehydratase large subunit: leuC; 3-isopropylmalate/(R)-2-methylmalate dehydratase small subunit: leuD.
(4) D-erythro-3-Methylmalate <=> 2-Oxobutanoate. 2-Oxobutanoate + CO2 + NADH + H+ <=> D-erythro-3-Methylmalate + NAD+ (R00994, EC 1.1.1.85). Catalysed by 3-isopropylmalate dehydrogenase: leuB (NCTC11923_02390).

Further reactions
  Pyruvate => (S)-2-Acetolactate. (S)-2-Acetolactate + CO2 <=> 2 Pyruvate (R00226, EC 2.2.1.6). Catalysed by acetolactate synthase I/II/III large subunit: ilvB1 (NCTC11923_01304); acetolactate synthase I/III small subunit: ilvH (NCTC11923_01305).
  Itaconate <=> Itaconyl-CoA. ATP + Itaconate + CoA <=> ADP + Orthophosphate + Itaconyl-CoA (R02404, EC 6.2.1.5). Catalysed by succinyl-CoA synthetase alpha subunit: sucD (NCTC11923_01330); succinyl-CoA synthetase beta subunit: sucC (NCTC11923_01329).

The pathway described above: C5-Branched dibasic acid metabolism - Actinomyces slackii
KEGG pathway asla00660
Class: Metabolism > Carbohydrate metabolism
